Glycogen biosynthesis in Platysternon megacephalum

Class: Glycan biosynthesis. Proteins placed by automatic annotation (unreviewed entries).

Member: glycogen(starch) synthase (EC 2.4.1.11). Genes: DR999_PMT21238 (A0A4D9DKI7), DR999_PMT15949 (A0A4D9E3V7)
  [(1->4)-alpha-D-glucosyl](n) + UDP-alpha-D-glucose = [(1->4)-alpha-D-glucosyl](n+1) + UDP + H(+) [RHEA:18549]
Member: UTP--glucose-1-phosphate uridylyltransferase (EC 2.7.7.9). Genes: DR999_PMT23322 (A0A4D9DCY8), DR999_PMT22555 (A0A4D9DLI1), DR999_PMT15097 (A0A4D9DX35)
  alpha-D-glucose 1-phosphate + UTP + H(+) = UDP-alpha-D-glucose + diphosphate [RHEA:19889]
Other members. Genes: DR999_PMT23237 (A0A4D9DD52)
